FMN biosynthesis in Pollutimonas thiosulfatoxidans

Class: Cofactor biosynthesis. Proteins placed by automatic annotation (unreviewed entries).

Sub-pathway: FMN from riboflavin (ATP route)
Step 1 of 1: riboflavin kinase (EC 2.7.1.26); FAD synthase (EC 2.7.7.2). Genes: ribF (CKA81_03900, A0A410G9T6)
  riboflavin + ATP = FMN + ADP + H(+) [RHEA:14357]
  FMN + ATP + H(+) = FAD + diphosphate [RHEA:17237]
